TRNA-queuosine biosynthesis in Thermoclostridium caenicola

Class: tRNA modification. Proteins placed by automatic annotation (unreviewed entries).

Member: tRNA-guanosine(34) preQ1 transglycosylase (EC 2.4.2.29). Genes: tgt (SAMN05444373_102216, A0A1M6G8V2)
  7-aminomethyl-7-carbaguanine + guanosine(34) in tRNA = 7-aminomethyl-7-carbaguanosine(34) in tRNA + guanine [RHEA:24104]
Member: S-adenosylmethionine:tRNA ribosyltransferase-isomerase (EC 2.4.99.17). Genes: queA (SAMN05444373_102218, A0A1M6G8Y2)
  7-aminomethyl-7-carbaguanosine(34) in tRNA + S-adenosyl-L-methionine = epoxyqueuosine(34) in tRNA + adenine + L-methionine + 2 H(+) [RHEA:32155]
Member: epoxyqueuosine reductase (EC 1.17.99.6). Genes: queH (SAMN05444373_104611, A0A1M6IQB0)
  epoxyqueuosine(34) in tRNA + AH2 = queuosine(34) in tRNA + A + H2O [RHEA:32159]
